Organism: Kingella negevensis. Proteins placed by automatic annotation (unreviewed entries).

Member: lipid IVA 3-deoxy-D-manno-octulosonic acid transferase (EC 2.4.99.12). Genes: waaA (KEBURONENSIS_00044, A0A238HD40)
  lipid IVA (E. coli) + CMP-3-deoxy-beta-D-manno-octulosonate = alpha-Kdo-(2->6)-lipid IVA (E. coli) + CMP + H(+) [RHEA:28066]

Pathway: LPS core biosynthesis (bacterial outer membrane biogenesis) in Kingella negevensis.
